Pentose phosphate pathway in Marinobacterium profundum PAMC 27536
Subsystem of EMBL GEMs Marinobacterium profundum PAMC 27536, a genome-scale metabolic model of Marinobacterium profundum PAMC 27536. It holds 12 reactions and 13 genes.
The model file names no subsystems; reactions are grouped by the subsystem or pathway that their identifiers have in BiGG, VMH, KEGG or MetaCyc, so a group may be only a fragment of its pathway.

reaction | equation | compartment | EC | gene rule | PMID
FBA3: Sedoheptulose 1,7-bisphosphate D-glyceraldehyde-3-phosphate-lyase | Sedoheptulose 1,7-bisphosphate ⇌ Dihydroxyacetone phosphate + D-Erythrose 4-phosphate | cytosol | 4.1.2.13 | WP_067290399.1 | -
TALA: Transaldolase | Glyceraldehyde 3-phosphate + Sedoheptulose 7-phosphate ⇌ D-Erythrose 4-phosphate + D-Fructose 6-phosphate | cytosol | 2.2.1.2 | WP_067287442.1 | -
TKT2: Transketolase | D-Erythrose 4-phosphate + D-Xylulose 5-phosphate ⇌ D-Fructose 6-phosphate + Glyceraldehyde 3-phosphate | cytosol | 2.2.1.1 | WP_067286396.1 or WP_067288951.1 or (WP_067288963.1 and WP_082708491.1) | -
TKT1: Transketolase | Alpha-D-Ribose 5-phosphate + D-Xylulose 5-phosphate ⇌ Glyceraldehyde 3-phosphate + Sedoheptulose 7-phosphate | cytosol | 2.2.1.1 | WP_067286396.1 or WP_067288951.1 or (WP_067288963.1 and WP_082708491.1) | -
G6PDH2r: Glucose 6-phosphate dehydrogenase | D-Glucose 6-phosphate + NADP+ ⇌ 6-phospho-D-glucono-1,5-lactone + H+ + NADPH | cytosol | 1.1.1.49 | WP_067295347.1 | -
PGL: 6-phosphogluconolactonase | 6-phospho-D-glucono-1,5-lactone + H2O → 6-Phospho-D-gluconate + H+ | cytosol | 3.1.1.31 | WP_067295344.1 | -
EDD: 6-phosphogluconate dehydratase | 6-Phospho-D-gluconate → 2-Dehydro-3-deoxy-D-gluconate 6-phosphate + H2O | cytosol | 4.2.1.12 | WP_067293518.1 | -
EDA: 2-dehydro-3-deoxy-phosphogluconate aldolase | 2-Dehydro-3-deoxy-D-gluconate 6-phosphate → Glyceraldehyde 3-phosphate + Pyruvate | cytosol | 4.1.2.55 | WP_082708901.1 | -
G6PI: Glucose 6 phosphate isomerase | D-Glucose 6-phosphate ⇌ Beta D glucose 6 phosphate | cytosol | 5.3.1.9 | WP_067295921.1 | -
G6PBDH: Beta-D-Glucose-6-phosphate NADP+ 1-oxoreductase | NADP+ + Beta D glucose 6 phosphate → 6-phospho-D-glucono-1,5-lactone + H+ + NADPH | cytosol | 1.1.1.49 | WP_067295347.1 | -
RPI: Ribose-5-phosphate isomerase | Alpha-D-Ribose 5-phosphate ⇌ D-Ribulose 5-phosphate | cytosol | 5.3.1.6 | WP_067290961.1 | -
RPE: Ribulose 5-phosphate 3-epimerase | D-Ribulose 5-phosphate ⇌ D-Xylulose 5-phosphate | cytosol | 5.1.3.1 | WP_067298918.1 | -